Organism: Brassica napus
Source: MapMan bin assignment (PLAZA 5.0)

Genes assigned to this bin (3):
- A05p41510
- BNapus_Darmor_BZH_scaffold_118p00070
- C05p60710

MapMan bin: Lipid metabolism > galactolipid and sulfolipid biosynthesis > galactolipid galactosyltransferase (SFR2)
Identifier: 5.3.4
Parent bin: Lipid metabolism > galactolipid and sulfolipid biosynthesis
